A KEGG organism pathway
Organism: Clostridioides difficile 630 (Prokaryotes > Bacteria > Clostridia > Clostridioides)
Derived from the reference map by orthology, which does not show that the pathway is active here.

Genes:
CD630_25430: putative membrane-bound 0-ACYL transferase,MBOAT family [K19294]
cysE (CD630_15950): Serine acetyltransferase (SAT) [K00640; EC 2.3.1.30]

Name of this pathway: Exopolysaccharide biosynthesis - Clostridioides difficile 630
KEGG pathway cdf00543
Class: Metabolism > Glycan biosynthesis and metabolism

Extracellular polysaccharides or exopolysaccharides (EPS) are diverse macromolecules synthesized by microorganisms and secreted into the surrounding environment. Major parts of biofilms for bacterial communities are formed by exopolysaccharides, such as colonic acid, alginate, Psl polysaccharide, poly-N-acetyl-glucosamine and vibrio polysaccharide. Other examples of EPSs include amylovoran and stewartan in plant-pathogenic bacteria, as well as industrially used xanthan.
